Organism: Helicoverpa armigera. Proteins placed by automatic annotation (unreviewed entries).

Sub-pathway: L-glutamate 5-semialdehyde from L-glutamate
Step 2 of 2: glutamate-5-semialdehyde dehydrogenase (EC 1.2.1.41); glutamate 5-kinase (EC 2.7.2.11). Genes: HaOG205750 (B5X24_HaOG205750, A0A2W1BSE8)
  L-glutamate 5-semialdehyde + phosphate + NADP(+) = L-glutamyl 5-phosphate + NADPH + H(+) [RHEA:19541]
  L-glutamate + ATP = L-glutamyl 5-phosphate + ADP [RHEA:14877]

Sub-pathway: L-glutamate 5-semialdehyde from L-ornithine
Step 1 of 1: ornithine aminotransferase (EC 2.6.1.13). Genes: HaOG205993 (B5X24_HaOG205993, A0A2W1BSE7)
  a 2-oxocarboxylate + L-ornithine = L-glutamate 5-semialdehyde + an L-alpha-amino acid [RHEA:13877]

Sub-pathway: L-proline from L-glutamate 5-semialdehyde
Step 1 of 1: pyrroline-5-carboxylate reductase (EC 1.5.1.2). Genes: HaOG211917 (B5X24_HaOG211917, A0A2W1BFW2)
  L-proline + NADP(+) = (S)-1-pyrroline-5-carboxylate + NADPH + 2 H(+) [RHEA:14109]
  L-proline + NAD(+) = (S)-1-pyrroline-5-carboxylate + NADH + 2 H(+) [RHEA:14105]

Pathway: L-proline biosynthesis (amino-acid biosynthesis) in Helicoverpa armigera.
